Sulfur metabolism in Libanicoccus massiliensis (metagenomic species pangenome msp_1227c)
Subsystem of Gut microbiome atlas model msp_1227c, a genome-scale metabolic model of Libanicoccus massiliensis (metagenomic species pangenome msp_1227c). It holds 3 reactions.
The model file names no subsystems; reactions are grouped by the subsystem or pathway that their identifiers have in BiGG, VMH, KEGG or MetaCyc, so a group may be only a fragment of its pathway.

- H2O + 3-phosphoadenylylsulfate → Phosphate + H+ + APS in the cytosol. 3'-Phospho-5'-adenylyl sulfate 3'(2')-phosphohydrolase (EC 3.1.3.7), no gene assigned.
- H2O + O2 + Sulfite → H2O2 + Sulfate + H+ in the cytosol. Sulfite:oxygen oxidoreductase (EC 1.8.3.1), no gene assigned.
- 3 NADPH + 4 H+ + Sulfite → 3 H2O + 3 NADP + H2S in the cytosol. hydrogen-sulfide:NADP+ oxidoreductase (EC 1.8.1.2, 1.8.2.2), no gene assigned.